Protein lipoylation via endogenous pathway in Nonomuraea phyllanthi

Class: Protein modification. Proteins placed by automatic annotation (unreviewed entries).

Sub-pathway: protein N(6)-(lipoyl)lysine from octanoyl-[acyl-carrier-protein]
Step 1 of 2: lipoyl(octanoyl) transferase (EC 2.3.1.181). Genes: lipB (FH608_034850, A0A5C4VY10), lipB (FH608_024775, A0A5C4W9B6)
  octanoyl-[ACP] + L-lysyl-[protein] = N(6)-octanoyl-L-lysyl-[protein] + holo-[ACP] + H(+) [RHEA:17665]
Step 2 of 2: lipoyl synthase (EC 2.8.1.8). Genes: lipA (FH608_024765, A0A5C4W9D2)
  [[Fe-S] cluster scaffold protein carrying a second [4Fe-4S](2+) cluster] + N(6)-octanoyl-L-lysyl-[protein] + 2 oxidized [2Fe-2S]-[ferredoxin] + 2 S-adenosyl-L-methionine + 4 H(+) = [[Fe-S] cluster scaffold protein] + N(6)-[(R)-dihydrolipoyl]-L-lysyl-[protein] + 4 Fe(3+) + 2 hydrogen sulfide + 2 5'-deoxyadenosine + 2 L-methionine + 2 reduced [2Fe-2S]-[ferredoxin] [RHEA:16585]
